# Spipo10G0009900 targets

Organism: Spirodela polyrhiza
Source: PlantRegMap
Method: promoter scan with the factor's binding motif, no further support

Genes with the motif in their promoter (272):
Spipo1G0056500, Spipo0G0187000, Spipo3G0063800, Spipo5G0071500, Spipo15G0044700, Spipo0G0025200, Spipo8G0065800, Spipo4G0094100, Spipo11G0054800, Spipo8G0062800, Spipo16G0044900, Spipo8G0058000, Spipo0G0112800, Spipo3G0003300, Spipo8G0023000, Spipo15G0013800, Spipo14G0011400, Spipo10G0010500, Spipo0G0144200, Spipo14G0027900, Spipo21G0017500, Spipo15G0012100, Spipo16G0020600, Spipo17G0048400, Spipo3G0090900,
Spipo0G0147000, Spipo0G0068300, Spipo24G0017100, Spipo1G0030300, Spipo22G0001500, Spipo2G0042600, Spipo13G0052000, Spipo11G0064800, Spipo0G0095500, Spipo5G0034300, Spipo13G0022200, Spipo12G0040400, Spipo0G0138000, Spipo7G0002500, Spipo2G0107800, Spipo2G0050000, Spipo17G0007600, Spipo8G0058800, Spipo22G0033000, Spipo4G0034500, Spipo14G0021600, Spipo29G0015900, Spipo0G0028600, Spipo16G0018800, Spipo4G0041200,
Spipo32G0011900, Spipo5G0024300, Spipo3G0002900, Spipo8G0058500, Spipo4G0004600, Spipo17G0030400, Spipo6G0068400, Spipo29G0006600, Spipo3G0059900, Spipo1G0009800, Spipo0G0095600, Spipo22G0021000, Spipo27G0006900, Spipo2G0091200, Spipo9G0044000, Spipo3G0068300, Spipo14G0030400, Spipo1G0072800, Spipo19G0017700, Spipo11G0029700, Spipo19G0038700, Spipo11G0042200, Spipo5G0036200, Spipo6G0041900, Spipo14G0059700,
Spipo14G0032800, Spipo10G0024200, Spipo21G0032300, Spipo15G0009900, Spipo17G0041800, Spipo4G0042800, Spipo6G0019100, Spipo4G0078300, Spipo10G0028800, Spipo29G0004200, Spipo11G0038100, Spipo3G0099600, Spipo22G0022600, Spipo0G0119500, Spipo20G0023000, Spipo0G0035300, Spipo21G0020800, Spipo20G0016500, Spipo0G0163300, Spipo14G0033000, Spipo8G0018600, Spipo28G0014500, Spipo9G0035100, Spipo10G0044700, Spipo3G0088500,
Spipo0G0086000, Spipo3G0108300, Spipo1G0034200, Spipo5G0023800, Spipo15G0006800, Spipo2G0084900, Spipo16G0033300, Spipo22G0002700, Spipo10G0044600, Spipo0G0087800, Spipo14G0007600, Spipo11G0040800, Spipo12G0024600, Spipo25G0002400, Spipo14G0032900, Spipo2G0025400, Spipo11G0040900, Spipo8G0045300, Spipo5G0027200, Spipo3G0010300, Spipo17G0014000, Spipo10G0032200, Spipo3G0010600, Spipo3G0077900, Spipo28G0007700,
Spipo10G0037400, Spipo14G0054200, Spipo4G0015100, Spipo5G0034200, Spipo27G0013700, Spipo3G0088300, Spipo9G0009900, Spipo5G0057200, Spipo5G0039000, Spipo31G0002700, Spipo20G0026000, Spipo2G0010800, Spipo30G0002100, Spipo16G0036000, Spipo29G0027700, Spipo1G0115700, Spipo4G0102600, Spipo12G0054700, Spipo1G0118400, Spipo0G0016500, Spipo18G0030700, Spipo1G0106700, Spipo22G0013000, Spipo14G0057100, Spipo21G0027800,
Spipo26G0023900, Spipo15G0001100, Spipo0G0002300, Spipo17G0014100, Spipo22G0036500, Spipo11G0046600, Spipo13G0024500, Spipo0G0043000, Spipo3G0006500, Spipo5G0018300, Spipo13G0014300, Spipo16G0037600, Spipo5G0024100, Spipo3G0049300, Spipo8G0022500, Spipo10G0025500, Spipo1G0093400, Spipo12G0001400, Spipo22G0038500, Spipo7G0031900, Spipo25G0017000, Spipo25G0019000, Spipo5G0057800, Spipo14G0009300, Spipo26G0004300,
Spipo5G0024000, Spipo10G0012900, Spipo0G0088200, Spipo11G0012000, Spipo7G0010600, Spipo0G0003900, Spipo1G0042000, Spipo29G0009700, Spipo2G0050900, Spipo17G0028500, Spipo5G0050400, Spipo17G0031000, Spipo7G0036000, Spipo3G0049200, Spipo0G0063200, Spipo22G0004800, Spipo28G0018100, Spipo6G0010000, Spipo21G0040900, Spipo15G0033700, Spipo16G0037200, Spipo18G0032900, Spipo6G0059800, Spipo2G0074900, Spipo10G0016800,
Spipo4G0032700, Spipo17G0041700, Spipo17G0036900, Spipo2G0099800, Spipo29G0004500, Spipo1G0046300, Spipo3G0103700, Spipo10G0022500, Spipo0G0045800, Spipo4G0028100, Spipo5G0028900, Spipo14G0022200, Spipo8G0023600, Spipo8G0062900, Spipo31G0001600, Spipo10G0016900, Spipo16G0053900, Spipo1G0090400, Spipo16G0010100, Spipo25G0018400, Spipo11G0043700, Spipo8G0057900, Spipo30G0010600, Spipo3G0060300, Spipo17G0011300,
Spipo1G0043500, Spipo0G0021900, Spipo3G0104900, Spipo3G0072500, Spipo4G0046200, Spipo17G0048500, Spipo14G0026100, Spipo29G0015700, Spipo16G0019700, Spipo2G0120500, Spipo24G0022500, Spipo15G0033500, Spipo2G0103700, Spipo17G0030600, Spipo0G0044200, Spipo19G0009900, Spipo11G0009500, Spipo12G0054800, Spipo0G0065700, Spipo8G0039200, Spipo11G0026900, Spipo6G0002400, Spipo6G0068300, Spipo6G0000600, Spipo12G0052900,
Spipo8G0044400, Spipo10G0027100, Spipo15G0032500, Spipo9G0023100, Spipo27G0015900, Spipo18G0025000, Spipo4G0018800, Spipo23G0019200, Spipo12G0024700, Spipo0G0169500, Spipo2G0007600, Spipo0G0122700, Spipo3G0088600, Spipo14G0042900, Spipo22G0016300, Spipo7G0031600, Spipo29G0001500, Spipo14G0008500, Spipo16G0017700, Spipo7G0011900, Spipo26G0019300, Spipo3G0066000
